RNA polymerase in Candidatus Puniceispirillum marinum IMCC1322

Genome GCF_000024465.1 (Alphaproteobacteria); 7 of 16 orthologous groups present.

- RpoA, DNA-directed RNA polymerase, alpha subunit/40 kD subunit (COG0202): SAR116_RS12365 (WP_013047284.1, 338 aa)
- RpoB, DNA-directed RNA polymerase, beta subunit/140 kD subunit (COG0085): SAR116_RS12210 (WP_013047254.1, 1392 aa)
- RpoC, DNA-directed RNA polymerase, beta' subunit/160 kD subunit (COG0086): SAR116_RS12215 (WP_013047255.1, 1397 aa)
- RpoD, DNA-directed RNA polymerase, sigma subunit (sigma70/sigma32) (COG0568): SAR116_RS11445 (WP_013047103.1, 674 aa), SAR116_RS11850 (WP_013047184.1, 312 aa)
- RpoN, DNA-directed RNA polymerase specialized sigma subunit, sigma54 homolog (COG1508): SAR116_RS04145 (WP_013045682.1, 512 aa)
- RpoZ, DNA-directed RNA polymerase, subunit K/omega (COG1758): SAR116_RS02770 (WP_013045409.1, 136 aa)
- FliA, DNA-directed RNA polymerase specialized sigma subunit (COG1191): SAR116_RS04425 (WP_013045737.1, 241 aa)
Not found in this genome: RpoE (COG1595), RpoE (COG3343), RpoEps (COG5503), RpoF (COG1460), RPB5 (COG2012), RPB7 (COG1095), RPB9 (COG1594), RPB11 (COG1761), RPC10 (COG1996)
